One subsystem of 71388.4 (emmamglass/ProbioticsAndWomensHealth), a genome-scale metabolic model of Vibrio halioticoli: 3 reactions and 3 genes.
The model file names no subsystems; reactions are grouped by the subsystem or pathway that their identifiers have in BiGG, VMH, KEGG or MetaCyc, so a group may be only a fragment of its pathway.
Identifiers like vbr:A6E01_10345 are KEGG genes, often of other species, which seem to stand in for this genome's matching genes.

- Inositol 1-phosphate + H2O -> L-Inositol + Phosphate in the cytosol. 1D-myo-Inositol 1-phosphate phosphohydrolase (EC 3.1.3.25), encoded by vbr:A6E01_10345.
- Inositol 4-phosphate + H2O -> Phosphate + L-Inositol in the cytosol. 1D-myo-Inositol 4-phosphate phosphohydrolase (EC 3.1.3.25), encoded by vbr:A6E01_10345.
- scyllo-Inositol + NADP <-> 2-Inosose + NADPH + H+ in the cytosol. scyllo-inositol:NADP+ oxidoreductase (EC 1.1.1.-, 1.1.1.371), encoded by tes:BW730_00710 or bsm:BSM4216_0620.

Genes: vbr:A6E01_10345, tes:BW730_00710, bsm:BSM4216_0620

Subsystem: Inositol phosphate metabolism